Escherichia coli O157:H7 DEC5B

Carbohydrate-active enzymes of this genome, by CAZy family (locus or protein name [GenBank protein]).
Taxonomy ID: 83334
Lineage: cellular organisms; Bacteria; Pseudomonadati; Pseudomonadota; Gammaproteobacteria; Enterobacterales; Enterobacteriaceae; Escherichia; Escherichia coli
Glycoside Hydrolases (GH) in 55 proteins; GlycosylTransferases (GT) in 45 proteins; Carbohydrate Esterases (CE) in 6 proteins; Carbohydrate-Binding Modules (CBM) in 8 proteins

GH1 (2): E3156_05070 [QKB31738.1]; E3156_06120 [QKB31924.1]
GH2 (3): E3156_03855 (EbgA) [QKB31532.1]; E3156_12945 (UidA) [QKB33130.1]; E3156_20620 [QKB34507.1]
GH3 (2): E3156_09155 (BglX) [QKB32472.1]; E3156_15955 (NagZ) [QKB33647.1]
GH4 (3): E3156_24240 (MelA) [QKB35140.1]; E3156_00325 [QKB30876.1]; E3156_12110 [QKB32976.1]
GH8 (1): E3156_01500 (BcsZ) [QKB31090.1]
GH13 (5): E3156_01265 (fragment) [QKB31045.1]; E3156_14470 (fragment) [QKB33395.1]; E3156_11040 (AmyA) [QKB32779.1]; E3156_23610 (TreC) [QKB35024.1]; E3156_14465 (fragment) [QKB33394.1]
GH23 (4): E3156_07075 (MltF) [QKB32087.1]; E3156_22970 (SltY) [QKB34913.1]; E3156_04725 (MltC) [QKB35533.1]; E3156_15515 (EmtA) [QKB33565.1]
GH23+CBM50+CBM50 (1): E3156_21845 (MltD) [QKB34711.1]
GH24 (6): E3156_14985 [QKB33478.1]; E3156_13315 [QKB33186.1]; E3156_10610 [QKB32708.1]; E3156_10275 [QKB32652.1]; E3156_17960 [QKB34026.1]; E3156_21325 [QKB34626.1]
GH25 (1): E3156_09335 [QKB32502.1]
GH31 (2): E3156_00745 (YicI) [QKB30950.1]; E3156_25560 (YihQ) [QKB35378.1]
GH32 (1): E3156_08020 [QKB32263.1]
GH37 (2): E3156_01560 (TreF) [QKB31102.1]; E3156_15465 (TreA) [QKB33556.1]
GH63 (1): E3156_03835 [QKB31528.1]
GH65 (1): E3156_14430 (YcjT) [QKB33387.1]
GH73 (1): E3156_16085 (FlgJ) [QKB33673.1]
GH77 (1): E3156_02285 (MalQ) [QKB31237.1]
GH102 (1): E3156_05620 (MltA) [QKB31831.1]
GH103 (1): E3156_06195 [QKB31939.1]
GH104 (2): E3156_06880 [QKB32053.1]; E3156_19490 [QKB34296.1]
GH127 (1): E3156_01230 [QKB31040.1]
GH186 (2): E3156_16245 (MdoG) [QKB33704.1]; E3156_14100 [QKB33323.1]
GHnc (7): E3156_06425 [QKB31978.1]; E3156_26675 [QKB35795.1]; E3156_01270 [QKB31046.1]; E3156_05395 [QKB31792.1]; E3156_27505 [QKB35910.1]; E3156_00540 (EtgA) [QKB35506.1]; E3156_16005 (YceG) [QKB33657.1]
GT2 (10): E3156_09720 [QKB32571.1]; E3156_16240 (MdoH) [QKB33703.1]; E3156_09585 (WcaA) [QKB32547.1]; E3156_08540 (ArnC) [QKB32359.1]; E3156_09725 [QKB32572.1]; E3156_01905 [QKB31166.1]; E3156_01020 (WaaH) [QKB31001.1]; E3156_09605 (WcaE) [QKB32551.1]; E3156_16480 (PgaC) [QKB33748.1]; E3156_01490 (BcsA) [QKB31088.1]
GT4 (5): E3156_09660 (WcaL) [QKB32561.1]; E3156_09680 [QKB32565.1]; E3156_00980 [QKB30993.1]; E3156_00955 [QKB30988.1]; E3156_09630 (WcaI) [QKB32555.1]
GT5 (1): E3156_02200 (GlgA) [QKB31222.1]
GT8 (2): E3156_00975 [QKB30992.1]; E3156_00965 (WaaO) [QKB30990.1]
GT9 (3): E3156_00950 (RfaQ) [QKB30987.1]; E3156_00990 (RfaC) [QKB30995.1]; E3156_00995 (RfaF) [QKB30996.1]
GT11 (1): E3156_09705 [QKB32570.1]
GT19 (1): E3156_21995 (LpxB) [QKB34735.1]
GT20 (1): E3156_11205 (OtsA) [QKB32807.1]
GT26 (1): E3156_25995 (RffM) [QKB35451.1]
GT28 (1): E3156_22440 (MurG) [QKB34818.1]
GT30 (1): E3156_00945 [QKB30986.1]
GT35 (2): E3156_02205 [QKB31223.1]; E3156_02280 (MalP) [QKB31236.1]
GT44 (1): E3156_04610 (Efa1) [QKB31662.1]
GT51 (4): E3156_02385 (MrcA) [QKB31257.1]; E3156_22155 (MrcB) [QKB34765.1]; E3156_07270 (PbpC) [QKB32125.1]; E3156_03195 (MtgA) [QKB31407.1]
GT56 (1): E3156_26005 (RffT) [QKB35453.1]
GT83 (1): E3156_08525 (ArnT) [QKB32356.1]
GT119 (2): E3156_18900 (MrdB) [QKB34186.1]; E3156_22445 (FtsW) [QKB34819.1]
GT120 (1): E3156_26000 (WzyE) [QKB35452.1]
GT121 (1): E3156_00985 (RfaL) [QKB30994.1]
GTnc (5): E3156_19290 (NrfB) [QKB34257.1]; E3156_09595 (WcaC) [QKB32549.1]; E3156_17835 (Nleb2) [QKB34002.1]; E3156_21165 [QKB34599.1]; E3156_04625 (NleB) [QKB31664.1]
CE4+GH153 (1): E3156_16475 (PgaB) [QKB33747.1]
CE8 (1): E3156_18165 [QKB34061.1]
CE9 (2): E3156_18705 (NagA) [QKB34157.1]; E3156_03565 (NagA) [QKB31476.1]
CE11 (1): E3156_22410 (LpxC) [QKB34812.1]
CEnc (1): E3156_23410 [QKB35719.1]
CBM34+GH13 (1): E3156_20330 (MalZ) [QKB34454.1]
CBM48+GH13 (2): E3156_02190 (GlgX) [QKB31220.1]; E3156_02185 (GlgB) [QKB31219.1]
CBM50 (4): E3156_06390 (KbP) [QKB31972.1]; E3156_11475 (MepM) [QKB32857.1]; E3156_05255 [QKB31771.1]; E3156_06000 (NlpD) [QKB31901.1]